Lipid metabolism > fatty acid metabolism > citrate shuttle > cytosolic NADP-dependent malic enzyme
Arabidopsis thaliana, MapMan bin assignment (MapMan store resource 532)

Identifier: 5.1.1.4
Parent bin: Lipid metabolism > fatty acid metabolism > citrate shuttle

Genes assigned to this bin (4):
- NADP-ME1 (NADP-malic enzyme 1)
- NADP-ME2 (NADP-malic enzyme 2)
- NADP-ME3 (NADP-malic enzyme 3)
- NADP-ME4 (NADP-malic enzyme 4)
